# Cysteine and methionine metabolism - Candidatus Cloacimonas acidaminovorans
KEGG pathway caci00270
Organism: Candidatus Cloacimonas acidaminovorans (Prokaryotes > Bacteria > Cloacimonadota > Cloacimonas)
Genes are placed on KEGG's reference pathway by orthology. The organism may not use every step.
Class: Metabolism > Amino acid metabolism

Methionine degradation (module M00035, partly present):
1. L-Methionine => S-Adenosyl-L-methionine. Orthophosphate + Diphosphate + S-Adenosyl-L-methionine <=> ATP + L-Methionine + H2O (R00177, EC 2.5.1.6). Catalysed by S-adenosylmethionine synthetase: metK (CLOAM1766).
2. S-Adenosyl-L-methionine => S-Adenosyl-L-homocysteine. Reaction R04858. No gene is listed for this step.
3. S-Adenosyl-L-homocysteine => L-Homocysteine. S-Adenosyl-L-homocysteine + H2O <=> Adenosine + L-Homocysteine (R00192, EC 3.13.2.1). Catalysed by adenosylhomocysteinase: ahcY (CLOAM1471).
4. L-Serine + L-Homocysteine => L-Cystathionine. Reaction R01290. No gene is listed for this step.

Further reactions:
5'-Methylthioadenosine => S-Methyl-5-thio-D-ribose 1-phosphate. 5'-Methylthioadenosine + Orthophosphate <=> Adenine + S-Methyl-5-thio-D-ribose 1-phosphate (R01402, EC 2.4.2.28). Catalysed by purine-nucleoside/S-methyl-5'-thioadenosine phosphorylase / adenosine deaminase: CLOAM0827.
S-Methyl-5-thio-D-ribose 1-phosphate <=> S-Methyl-5-thio-D-ribulose 1-phosphate (R04420, EC 5.3.1.23). Catalysed by methylthioribose-1-phosphate isomerase: CLOAM1776.
L-Aspartate => 4-Phospho-L-aspartate. ATP + L-Aspartate <=> ADP + 4-Phospho-L-aspartate (R00480, EC 2.7.2.4). Catalysed by aspartate kinase: lysC (CLOAM0441).
4-Phospho-L-aspartate => L-Aspartate 4-semialdehyde. L-Aspartate 4-semialdehyde + Orthophosphate + NADP+ <=> 4-Phospho-L-aspartate + NADPH + H+ (R02291, EC 1.2.1.11). Catalysed by aspartate-semialdehyde dehydrogenase: asd (CLOAM0633).
L-Cystathionine => L-Homocysteine. L-Cystathionine + H2O <=> L-Homocysteine + Ammonia + Pyruvate (R01286, EC 4.4.1.13). Catalysed by cysteine-S-conjugate beta-lyase: CLOAM1025.
O-Acetyl-L-serine + Hydrogen sulfide => L-Cysteine. O-Acetyl-L-serine + Hydrogen sulfide <=> L-Cysteine + Acetate (R00897, EC 2.5.1.47). Catalysed by cysteine synthase: CLOAM0983.
5'-Methylthioadenosine => 5'-S-Methyl-5'-thioinosine. 5'-Methylthioadenosine + H2O <=> 5'-S-Methyl-5'-thioinosine + Ammonia (R09660, EC 3.5.4.31). Catalysed by 5-methylthioadenosine/S-adenosylhomocysteine deaminase: ssnA (CLOAM1777).
S-Inosyl-L-homocysteine => S-Adenosyl-L-homocysteine. S-Adenosyl-L-homocysteine + H2O <=> S-Inosyl-L-homocysteine + Ammonia (R00193, EC 3.5.4.28). Catalysed by 5-methylthioadenosine/S-adenosylhomocysteine deaminase: ssnA.
L-Cysteine <=> Pyruvate. L-Cysteine + H2O <=> Hydrogen sulfide + Pyruvate + Ammonia (R00782, EC 4.4.1.13). Catalysed by cysteine-S-conjugate beta-lyase: CLOAM1025.
3-Sulfino-L-alanine => 3-Sulfinylpyruvate. 3-Sulfino-L-alanine + 2-Oxoglutarate <=> 3-Sulfinylpyruvate + L-Glutamate (R02619, EC 2.6.1.1). Catalysed by aspartate aminotransferase: aspC (CLOAM0614), CLOAM1245.
L-Cysteine <=> Mercaptopyruvate. L-Cysteine + 2-Oxoglutarate <=> Mercaptopyruvate + Glutamate (R00896, EC 2.6.1.1). Catalysed by aspartate aminotransferase: aspC, CLOAM1245.
L-Cysteate <=> 3-Sulfopyruvate. L-Cysteate + 2-Oxoglutarate <=> 3-Sulfopyruvate + L-Glutamate (R02433, EC 2.6.1.1). Catalysed by aspartate aminotransferase: aspC, CLOAM1245.
L-Cystine => Thiocysteine. L-Cystine + H2O <=> Pyruvate + Ammonia + Thiocysteine (R02408, EC 4.4.1.13). Catalysed by cysteine-S-conjugate beta-lyase: CLOAM1025.
O-Phospho-L-serine <=> 3-Phosphonooxypyruvate. O-Phospho-L-serine + 2-Oxoglutarate <=> 3-Phosphonooxypyruvate + L-Glutamate (R04173, EC 2.6.1.52). Catalysed by phosphoserine aminotransferase: serC (CLOAM0992).
3-Phosphonooxypyruvate <=> 3-Phospho-D-glycerate. 3-Phospho-D-glycerate + NAD+ <=> 3-Phosphonooxypyruvate + NADH + H+ (R01513, EC 1.1.1.95). Catalysed by D-3-phosphoglycerate dehydrogenase / 2-oxoglutarate reductase: serA (CLOAM1772).
O-Phospho-L-serine => L-Cysteine. O-Phospho-L-serine + Hydrogen sulfide <=> L-Cysteine + Orthophosphate (R07274, EC 2.5.1.47). Catalysed by cysteine synthase: CLOAM0983.
